Ubiquinone biosynthesis in Rhodoblastus acidophilus

Class: Cofactor biosynthesis. Proteins placed by automatic annotation (unreviewed entries).

Member: 4-hydroxybenzoate polyprenyltransferase (EC 2.5.1.39). Genes: ubiA (SAMN06265338_101853, A0A212QMW1)
  all-trans-octaprenyl diphosphate + 4-hydroxybenzoate = 4-hydroxy-3-(all-trans-octaprenyl)benzoate + diphosphate [RHEA:27782]
Member: 2-methoxy-6-polyprenyl-1,4-benzoquinol methylase (EC 2.1.1.201); demethylmenaquinone methyltransferase (EC 2.1.1.163). Genes: ubiE (SAMN06265338_102478, A0A212R3Y1), ubiE (SAMN06265338_105131, A0A212RLZ6)
  a 2-methoxy-6-(all-trans-polyprenyl)benzene-1,4-diol + S-adenosyl-L-methionine = a 5-methoxy-2-methyl-3-(all-trans-polyprenyl)benzene-1,4-diol + S-adenosyl-L-homocysteine + H(+) [RHEA:28286]
  a 2-demethylmenaquinol + S-adenosyl-L-methionine = a menaquinol + S-adenosyl-L-homocysteine + H(+) [RHEA:42640]
Member: 3-demethylubiquinol 3-O-methyltransferase (EC 2.1.1.64); 2-polyprenyl-6-hydroxyphenol methylase (EC 2.1.1.222). Genes: ubiG (SAMN06265338_105170, A0A212RMF3)
  a 3-demethylubiquinol + S-adenosyl-L-methionine = a ubiquinol + S-adenosyl-L-homocysteine + H(+) [RHEA:44380]
  a 3-(all-trans-polyprenyl)benzene-1,2-diol + S-adenosyl-L-methionine = a 2-methoxy-6-(all-trans-polyprenyl)phenol + S-adenosyl-L-homocysteine + H(+) [RHEA:31411]
Other members. Genes: SAMN06265338_10193 (A0A212PWV5), ubiV (SAMN06265338_102146, A0A212QZG4), ubiU (SAMN06265338_102145, A0A212QZQ3), SAMN06265338_105130 (A0A212RLJ8)
